Guanine degradation in Pseudomonas simiae

Class: Purine metabolism. Proteins placed by automatic annotation (unreviewed entries).

Sub-pathway: xanthine from guanine
Step 1 of 1: guanine deaminase (EC 3.5.4.3). Genes: PS417_20900 (A0A1N7ULV1)
  guanine + H2O + H(+) = xanthine + NH4(+) [RHEA:14665]
